A KEGG organism pathway
Organism: Thermococcus nautili (Prokaryotes > Archaea > Methanobacteriota > Thermococcus)
The steps and any description are KEGG's general ones. This genome's genes are matched to them by orthology.

## Reactions
* beta-Alanine <=> 3-Oxopropanoate. beta-Alanine + 2-Oxoglutarate <=> 3-Oxopropanoate + L-Glutamate (R00908, EC 2.6.1.19). Catalysed by 4-aminobutyrate aminotransferase: BD01_0386, BD01_1869.
* beta-Alanine => D-4'-Phosphopantothenate. ATP + (R)-4-Phosphopantoate + beta-Alanine <=> AMP + Diphosphate + D-4'-Phosphopantothenate (R09379, EC 6.3.2.36). Catalysed by 4-phosphopantoate---beta-alanine ligase: BD01_1978.
* L-Aspartate => beta-Alanine. L-Aspartate <=> beta-Alanine + CO2 (R00489, EC 4.1.1.11). Catalysed by tyrosine decarboxylase / aspartate 1-decarboxylase: BD01_1348.

Name of this pathway: beta-Alanine metabolism - Thermococcus nautili
KEGG pathway tnu00410
Class: Metabolism > Metabolism of other amino acids
